Gxylt1
Organism: Mus musculus (translated from human by orthology)
Evidence: text mining, prediction, high-throughput screens or automatic expansion of pathway diagrams; not curated as such by hand
Identifier: D3Z6W7

Text-mined or predicted regulation:
1. Prdm14 (PR domain zinc finger protein 14) regulates transcription of Gxylt1 [PAZAR, DoRothEA confidence D; PMID 20953172]
2. Transcription factors without a cited paper, each regulates transcription of Gxylt1: Cebpa, Ctcf, E2f4, Egr1, Esr1, Ets1, Fos, Foxa1, Gata2, Gata3, Hnf4a, Mitf, Sox2, Stat1, Tal1, Tfap2c [PAZAR, DoRothEA confidence D]; E2f1 [ENCODE-proximal, PAZAR, DoRothEA confidence D]